Organism: Oceanomicrobium pacificus. Proteins placed by automatic annotation (unreviewed entries).

Sub-pathway: 7,8-dihydroneopterin triphosphate from GTP
Step 1 of 1: GTP cyclohydrolase I (EC 3.5.4.16). Genes: folE (GSH16_08625, A0A6B0U3H9)
  GTP + H2O = 7,8-dihydroneopterin 3'-triphosphate + formate + H(+) [RHEA:17473]

Pathway: 7,8-dihydroneopterin triphosphate biosynthesis (cofactor biosynthesis) in Oceanomicrobium pacificus.
